Reg3g
Organism: Mus musculus (translated from human by orthology)
Evidence: text mining, prediction, high-throughput screens or automatic expansion of pathway diagrams; not curated as such by hand
Identifier: O09049
Protein name: Regenerating islet-derived protein 3-gamma

Text-mined or predicted regulation:
- Atf1 (Cyclic AMP-dependent transcription factor ATF-1) induces transcription of Reg3g [ExTRI; PMID 10731689]
- Pax6 (Paired box protein Pax-6) induces transcription of Reg3g [ExTRI; PMID 18192873]